Organism: Serinus canaria. Proteins placed by automatic annotation (unreviewed entries).

Member: protein-synthesizing GTPase (EC 3.6.5.3). Genes: GFM1 (A0A8C9N4T9)
  GTP + H2O = GDP + phosphate + H(+) [RHEA:19669]

Pathway: polypeptide chain elongation (protein biosynthesis) in Serinus canaria.
